# Taurine and hypotaurine metabolism - Medicago truncatula (barrel medic)
KEGG pathway mtr00430
Organism: Medicago truncatula (barrel medic) (Eukaryotes > Plants > Eudicots > Pea family)
Genes are placed on KEGG's reference pathway by orthology. The organism may not use every step.
Class: Metabolism > Metabolism of other amino acids

Reactions
* L-Cysteate => Taurine. L-Cysteate <=> Taurine + CO2 (R01682, EC 4.1.1.15). Catalysed by glutamate decarboxylase: 11408278, 11433639, 120577330, 25496687.
* Taurine => 5-L-Glutamyl-taurine. (5-L-Glutamyl)-peptide + Taurine <=> Peptide + 5-L-Glutamyl-taurine (R01687, EC 2.3.2.2). Catalysed by gamma-glutamyltranspeptidase / glutathione hydrolase / leukotriene-C4 hydrolase: 11414027, 11442456, 25491006.
* 3-Sulfino-L-alanine => Hypotaurine. 3-Sulfino-L-alanine <=> Hypotaurine + CO2 (R02466, EC 4.1.1.15). Catalysed by glutamate decarboxylase: 11408278, 11433639, 120577330, 25496687.
* Hypotaurine => Taurine. Hypotaurine + NADPH + H+ + Oxygen <=> Taurine + NADP+ + H2O (R12959, EC 1.8.1.-). Catalysed by dimethylaniline monooxygenase (N-oxide forming) / hypotaurine monooxygenase: 11425426, 120578057, 120580255, 25481672, 25486561, 25486579, 25488317, 25488323.

Compounds on the reference map, across all species
Pyruvate; Acetyl-CoA; L-Glutamate; 2-Oxoglutarate; Acetate; L-Alanine; Acetaldehyde; Sulfite; L-Cysteine; Acetyl phosphate; Taurine; L-Cysteate; Hypotaurine; Sulfoacetaldehyde; 3-Sulfino-L-alanine; Cysteamine; Taurocyamine; N-Phosphotaurocyamine; Taurocholate; 2-Hydroxyethanesulfonate; 5-L-Glutamyl-taurine; Aminoacetaldehyde; Sulfoacetate; Sulfoacetyl-CoA

Related pathways
* Cysteine and methionine metabolism; Cyanoamino acid metabolism; Glutathione metabolism; Pyruvate metabolism; Sulfur metabolism
